# Terpenoid backbone biosynthesis - Coccidioides posadasii
KEGG pathway cpw00900
Organism: Coccidioides posadasii (Eukaryotes > Fungi > Ascomycetes > Eurotiomycetes)
The steps and any description are KEGG's general ones. This genome's genes are matched to them by orthology.
Class: Metabolism > Metabolism of terpenoids and polyketides

Terpenoids, also known as isoprenoids, are a large class of natural products consisting of isoprene (C5) units. There are two biosynthetic pathways, the mevalonate pathway and the non-mevalonate pathway or the MEP/DOXP pathway, for the terpenoid building blocks: isopentenyl diphosphate (IPP) and dimethylallyl diphosphate (DMAPP). The action of prenyltransferases then generates higher-order building blocks: geranyl diphosphate (GPP), farsenyl diphosphate (FPP), and geranylgeranyl diphosphate (GGPP), which are the precursors of monoterpenoids (C10), sesquiterpenoids (C15), and diterpenoids (C20), respectively. Condensation of these building blocks gives rise to the precursors of sterols (C30) and carotenoids (C40). The MEP/DOXP pathway is absent in higher animals and fungi, but in green plants the MEP/DOXP and mevalonate pathways co-exist in separate cellular compartments. The MEP/DOXP pathway, operating in the plastids, is responsible for the formation of essential oil monoterpenes and linalyl acetate, some sesquiterpenes, diterpenes, and carotenoids and phytol. The mevalonate pathway, operating in the cytosol, gives rise to triterpenes, sterols, and most sesquiterpenes.

C5 isoprenoid biosynthesis, mevalonate pathway (module M00095, complete in this genome):
1) Acetyl-CoA <=> Acetoacetyl-CoA. 2 Acetyl-CoA <=> CoA + Acetoacetyl-CoA (R00238, EC 2.3.1.9). Catalysed by acetyl-CoA C-acetyltransferase: CPC735_039190, CPC735_035840.
2) Acetoacetyl-CoA + Acetyl-CoA => (S)-3-Hydroxy-3-methylglutaryl-CoA. (S)-3-Hydroxy-3-methylglutaryl-CoA + CoA <=> Acetyl-CoA + H2O + Acetoacetyl-CoA (R01978, EC 2.3.3.10). Catalysed by hydroxymethylglutaryl-CoA synthase: CPC735_006390.
3) (S)-3-Hydroxy-3-methylglutaryl-CoA => (R)-Mevalonate. (R)-Mevalonate + CoA + 2 NADP+ <=> (S)-3-Hydroxy-3-methylglutaryl-CoA + 2 NADPH + 2 H+ (R02082, EC 1.1.1.34). Catalysed by hydroxymethylglutaryl-CoA reductase (NADPH): CPC735_072790.
4) (R)-Mevalonate => (R)-5-Phosphomevalonate. ATP + (R)-Mevalonate <=> ADP + (R)-5-Phosphomevalonate (R02245, EC 2.7.1.36). Catalysed by mevalonate kinase: CPC735_019450.
5) (R)-5-Phosphomevalonate => (R)-5-Diphosphomevalonate. ATP + (R)-5-Phosphomevalonate <=> ADP + (R)-5-Diphosphomevalonate (R03245, EC 2.7.4.2). Catalysed by phosphomevalonate kinase: CPC735_055640.
6) (R)-5-Diphosphomevalonate => Isopentenyl diphosphate. ATP + (R)-5-Diphosphomevalonate <=> ADP + Orthophosphate + Isopentenyl diphosphate + CO2 (R01121, EC 4.1.1.33). Catalysed by diphosphomevalonate decarboxylase: CPC735_002620.
7) Isopentenyl diphosphate <=> Dimethylallyl diphosphate (R01123, EC 5.3.3.2). Catalysed by isopentenyl-diphosphate Delta-isomerase: CPC735_059360.

C10-C20 isoprenoid biosynthesis, non-plant eukaryotes (module M00367, complete in this genome):
1) Dimethylallyl diphosphate + Isopentenyl diphosphate => Geranyl diphosphate. Dimethylallyl diphosphate + Isopentenyl diphosphate <=> Diphosphate + Geranyl diphosphate (R01658, EC 2.5.1.1). Catalysed by farnesyl diphosphate synthase: CPC735_029460; geranylgeranyl diphosphate synthase, type III: CPC735_025410, CPC735_053090.
2) Geranyl diphosphate + Isopentenyl diphosphate => trans,trans-Farnesyl diphosphate. Geranyl diphosphate + Isopentenyl diphosphate <=> Diphosphate + trans,trans-Farnesyl diphosphate (R02003, EC 2.5.1.10). Catalysed by farnesyl diphosphate synthase: CPC735_029460; geranylgeranyl diphosphate synthase, type III: CPC735_025410, CPC735_053090.
3) trans,trans-Farnesyl diphosphate + Isopentenyl diphosphate => Geranylgeranyl diphosphate. trans,trans-Farnesyl diphosphate + Isopentenyl diphosphate <=> Diphosphate + Geranylgeranyl diphosphate (R02061, EC 2.5.1.29). Catalysed by geranylgeranyl diphosphate synthase, type III: CPC735_025410, CPC735_053090.

Further reactions:
trans,trans-Farnesyl diphosphate => ditrans,polycis-Polyprenyl diphosphate. trans,trans-Farnesyl diphosphate + n Isopentenyl diphosphate <=> ditrans,polycis-Polyprenyl diphosphate + n Diphosphate (R05556, EC 2.5.1.87). Catalysed by ditrans,polycis-polyprenyl diphosphate synthase: CPC735_049040; dehydrodolichyl diphosphate syntase complex subunit NUS1: CPC735_039720.
trans,trans-Farnesyl diphosphate => all-trans-Hexaprenyl diphosphate. trans,trans-Farnesyl diphosphate + 3 Isopentenyl diphosphate <=> all-trans-Hexaprenyl diphosphate + 3 Diphosphate (R09245, EC 2.5.1.83). Catalysed by hexaprenyl diphosphate synthase: CPC735_057400.
trans,trans-Farnesyl diphosphate => S-Farnesyl protein. trans,trans-Farnesyl diphosphate + Protein-cysteine <=> S-Farnesyl protein + Diphosphate (R09844, EC 2.5.1.58). Catalysed by protein farnesyltransferase subunit beta: CPC735_056760; protein farnesyltransferase/geranylgeranyltransferase type-1 subunit alpha: CPC735_019440.
S-Farnesyl protein => Protein C-terminal S-farnesyl-L-cysteine. S-Farnesyl protein + H2O <=> Protein C-terminal S-farnesyl-L-cysteine + Peptide (R09845, EC 3.4.24.84). Catalysed by STE24 endopeptidase: CPC735_018990; intramembrane prenyl-peptidase: CPC735_037050.
Protein C-terminal S-farnesyl-L-cysteine => Protein C-terminal S-farnesyl-L-cysteine methyl ester. S-Adenosyl-L-methionine + Protein C-terminal S-farnesyl-L-cysteine <=> S-Adenosyl-L-homocysteine + Protein C-terminal S-farnesyl-L-cysteine methyl ester (R04496, EC 2.1.1.100). Catalysed by protein-S-isoprenylcysteine O-methyltransferase: CPC735_054590.
Farnesylcysteine => 2-trans,6-trans-Farnesal. Farnesylcysteine + Oxygen + H2O <=> 2-trans,6-trans-Farnesal + L-Cysteine + Hydrogen peroxide (R09562, EC 1.8.3.5, 1.8.3.6). Catalysed by prenylcysteine oxidase / farnesylcysteine lyase: CPC735_046370.
Geranylgeranyl diphosphate => all-trans-Hexaprenyl diphosphate. Geranylgeranyl diphosphate + 2 Isopentenyl diphosphate <=> all-trans-Hexaprenyl diphosphate + 2 Diphosphate (R09246, EC 2.5.1.82). Catalysed by hexaprenyl diphosphate synthase: CPC735_057400.

Compounds on the reference map, across all species:
Pyruvate; Acetyl-CoA; D-Glyceraldehyde 3-phosphate; Isopentenyl diphosphate; Dimethylallyl diphosphate; Acetoacetyl-CoA; Geranyl diphosphate; Geranylgeranyl diphosphate; (S)-3-Hydroxy-3-methylglutaryl-CoA; (R)-Mevalonate; trans,trans-Farnesyl diphosphate; Dolichyl diphosphate; (R)-5-Phosphomevalonate; (2E,6E)-Farnesol; (R)-5-Diphosphomevalonate; all-trans-Hexaprenyl diphosphate; cis-1,4-Polyisoprene; 2-trans,6-trans-Farnesal; all-trans-Nonaprenyl diphosphate; all-trans-Octaprenyl diphosphate; all-trans-Heptaprenyl diphosphate; Protein C-terminal S-farnesyl-L-cysteine; di-trans,poly-cis-Undecaprenyl diphosphate; Protein C-terminal S-farnesyl-L-cysteine methyl ester; Phytyl diphosphate; ditrans,polycis-Polyprenyl diphosphate; 2-C-Methyl-D-erythritol 4-phosphate; 4-(Cytidine 5'-diphospho)-2-C-methyl-D-erythritol; 2-Phospho-4-(cytidine 5'-diphospho)-2-C-methyl-D-erythritol; 1-Deoxy-D-xylulose 5-phosphate; 2-C-Methyl-D-erythritol 2,4-cyclodiphosphate; 1-Hydroxy-2-methyl-2-butenyl 4-diphosphate; Isoprene; 2-cis,6-trans-Farnesyl diphosphate; all-trans-Decaprenyl diphosphate; trans,octacis-Decaprenyl diphosphate; Farnesylcysteine; 2-cis,6-cis-Farnesyl diphosphate; tritrans,heptacis-Undecaprenyl diphosphate; trans,polycis-Polyprenyl diphosphate; S-Farnesyl protein; trans,trans-Farnesyl phosphate; Isopentenyl phosphate; (R)-Mevalonate 3-phosphate; (R)-Mevalonate 3,5-bisphosphate

Modules complete in this genome:
C10-C20 isoprenoid biosynthesis, non-plant eukaryotes (M00367)
C5 isoprenoid biosynthesis, mevalonate pathway (M00095)
